# RNA degradation - Exiguobacterium acetylicum
KEGG pathway eace03018
Organism: Exiguobacterium acetylicum (Prokaryotes > Bacteria > Bacilli > Exiguobacterium)
Projected from a reference pathway through KEGG orthologs, so not all of it need apply to this organism.
Class: Genetic Information Processing > Folding, sorting and degradation

The correct processing, quality control and turnover of cellular RNA molecules are critical to many aspects in the expression of genetic information. In eukaryotes, two major pathways of mRNA decay exist and both pathways are initiated by poly(A) shortening of the mRNA. In the 5' to 3' pathway, this is followed by decapping which then permits the 5' to 3' exonucleolytic degradation of transcripts. In the 3' to 5' pathway, the exosome, a large multisubunit complex, plays a key role. The exosome exists in archaeal cells, too. In bacteria, endoribonuclease E, a key enzyme involved in RNA decay and processing, organizes a protein complex called degradosome. RNase E or R interacts with the phosphate-dependent exoribonuclease polynucleotide phosphorylase, DEAD-box helicases, and additional factors in the RNA-degrading complex.

[Genes]
* eno (KKI46_13095): phosphopyruvate hydratase [K01689; EC 4.2.1.11]
* pnp (KKI46_10320): polyribonucleotide nucleotidyltransferase [K00962; EC 2.7.7.8]
* rnr (KKI46_13025): ribonuclease R [K12573; EC 3.1.13.1]
* KKI46_03430: DEAD/DEAH box helicase [K05592; EC 5.6.2.7]
* KKI46_15835: DEAD/DEAH box helicase [K05592; EC 5.6.2.7]
* KKI46_16050: DEAD/DEAH box helicase [K05592; EC 5.6.2.7]
* KKI46_10245: RecQ family ATP-dependent DNA helicase [K03654; EC 5.6.2.4]
* rho (KKI46_14750): transcription termination factor Rho [K03628]
* rny (KKI46_05545): ribonuclease Y [K18682; EC 3.1.-.-]
* KKI46_10295: ribonuclease J [K12574; EC 3.1.-.-]
* KKI46_11225: ribonuclease J [K12574; EC 3.1.-.-]
* pfkA (KKI46_12205): 6-phosphofructokinase [K00850; EC 2.7.1.11]
* dnaK (KKI46_04310): molecular chaperone DnaK [K04043]
* groL (KKI46_14945): chaperonin GroEL [K04077; EC 5.6.1.7]
* hfq (KKI46_05795): RNA chaperone Hfq [K03666]
* KKI46_04615: RNA degradosome polyphosphate kinase [K00937; EC 2.7.4.1]
